# Mismatch repair - Hymenobacter swuensis
KEGG pathway hsw03430
Organism: Hymenobacter swuensis (Prokaryotes > Bacteria > Bacteroidota > Hymenobacter)
Derived from the reference map by orthology, which does not show that the pathway is active here.
Class: Genetic Information Processing > Replication and repair

## Genes
Hsw_3755: DNA mismatch repair protein MutS [K03555]
Hsw_1792: hypothetical protein [K07456]
Hsw_0852: hypothetical protein [K03572]
Hsw_2609: DNA/RNA helicase [K03657; EC 5.6.2.4]
Hsw_2837: hypothetical protein [K03657; EC 5.6.2.4]
Hsw_PA0192: hypothetical protein [K03657; EC 5.6.2.4]
Hsw_0941: exodeoxyribonuclease VII, large subunit [K03601; EC 3.1.11.6]
Hsw_0940: exodeoxyribonuclease VII, small subunit [K03602; EC 3.1.11.6]
Hsw_4267: single-stranded-DNA-specific exonuclease RecJ [K07462; EC 3.1.-.-]
Hsw_0385: Single-stranded DNA-binding protein [K03111]
Hsw_3293: DNA polymerase III subunit alpha [K02337; EC 2.7.7.7]
Hsw_2733: DNA polymerase III subunit beta [K02338; EC 2.7.7.7]
Hsw_0614: DNA polymerase III subunits gamma and tau [K02343; EC 2.7.7.7]
Hsw_2142: DNA polymerase III subunit delta [K02340; EC 2.7.7.7]
Hsw_3444: hypothetical protein [K02341; EC 2.7.7.7]
Hsw_2087: DNA polymerase III subunit epsilon [K02342; EC 2.7.7.7]
Hsw_2010: DNA ligase, NAD-dependent [K01972; EC 6.5.1.2]
